MapMan bin: RNA processing > organelle machinery > pre-mRNA splicing > plastidial RNA splicing > group-II intron splicing > ribonuclease (RNC1)
Species: Aquilegia oxysepala
Database: MapMan bin assignment (PLAZA 5.0)
Identifier: 16.11.4.1.1.2
Parent bin: RNA processing > organelle machinery > pre-mRNA splicing > plastidial RNA splicing > group-II intron splicing

Genes assigned to this bin (1):
- Aqoxy2G00045
